L-phenylalanine degradation in Nyctiprogne leucopyga

Class: Amino-acid degradation. Proteins placed by automatic annotation (unreviewed entries).

Sub-pathway: acetoacetate and fumarate from L-phenylalanine
Step 1 of 6: phenylalanine 4-monooxygenase (EC 1.14.16.1). Genes: Pah (NYCLEU_R12007, A0A7L4CJQ4)
  (6R)-L-erythro-5,6,7,8-tetrahydrobiopterin + L-phenylalanine + O2 = (4aS,6R)-4a-hydroxy-L-erythro-5,6,7,8-tetrahydrobiopterin + L-tyrosine [RHEA:20273]
Step 2 of 6: tyrosine transaminase (EC 2.6.1.5); aromatic-amino-acid transaminase (EC 2.6.1.57). Genes: Tat (NYCLEU_R13111, A0A7L4CGL7)
  L-tyrosine + 2-oxoglutarate = 3-(4-hydroxyphenyl)pyruvate + L-glutamate [RHEA:15093]
Step 4 of 6: homogentisate 1,2-dioxygenase (EC 1.13.11.5). Genes: Hgd (NYCLEU_R06468, A0A7L4BVF2)
  homogentisate + O2 = 4-maleylacetoacetate + H(+) [RHEA:15449]
Step 5 of 6: maleylacetoacetate isomerase (EC 5.2.1.2); glutathione transferase (EC 2.5.1.18). Genes: Gstz1 (NYCLEU_R06612, A0A7L4CDZ9)
  4-maleylacetoacetate = 4-fumarylacetoacetate [RHEA:14817]
  RX + glutathione = an S-substituted glutathione + a halide anion + H(+) [RHEA:16437]
Step 6 of 6: fumarylacetoacetase (EC 3.7.1.2). Genes: Fah (NYCLEU_R03088, A0A7L4BRR9)
  4-fumarylacetoacetate + H2O = acetoacetate + fumarate + H(+) [RHEA:10244]
